A KEGG organism pathway
Organism: Stenotrophomonas acidaminiphila (Prokaryotes > Bacteria > other Gammaproteobacteria > Stenotrophomonas)
The steps and any description are KEGG's general ones. This genome's genes are matched to them by orthology.

## Reactions
  trans-3-Chloro-2-propene-1-ol => trans-3-Chloroallyl aldehyde. trans-3-Chloro-2-propene-1-ol + NAD+ <=> trans-3-Chloroallyl aldehyde + NADH + H+ (R05233, EC 1.1.1.1). Catalysed by S-(hydroxymethyl)glutathione dehydrogenase / alcohol dehydrogenase: adhC (AOT14_07450); alcohol dehydrogenase, propanol-preferring: AOT14_00200.
  cis-3-Chloro-2-propene-1-ol => cis-3-Chloroallyl aldehyde. cis-3-Chloro-2-propene-1-ol + NAD+ <=> cis-3-Chloroallyl aldehyde + NADH + H+ (R05234, EC 1.1.1.1). Catalysed by S-(hydroxymethyl)glutathione dehydrogenase / alcohol dehydrogenase: adhC; alcohol dehydrogenase, propanol-preferring: AOT14_00200.

This pathway is Chloroalkane and chloroalkene degradation - Stenotrophomonas acidaminiphila.
KEGG pathway sacz00625
Class: Metabolism > Xenobiotics biodegradation and metabolism
